Disease: autoinflammatory syndrome with cytopenia, hyperzincemia, and hypercalprotectinemia
Species: Mus musculus
Database: Rat Genome Database disease ontology annotations
Description: A vitamin metabolic disorder characterized by recurrent infections, hepatosplenomegaly, anemia (unresponsive to iron supplementation) and chronic systemic inflammation in the presence of high plasma concentrations of zinc and calprotectin that has material basis in heterozygous mutation in the PSTPIP1 gene on chromosome 15q24.
Identifier: DOID:0061185
Synonyms: AICZC; hyperzincemia with functional zinc depletion; HZHC syndrome
Parent terms: is a vitamin metabolic disorder; is a autosomal dominant disease; is a Hyperzincemia and Hypercalprotectinemia
Evidence codes: ISO sequence orthology

Genes annotated directly (1):
- Pstpip1 (proline-serine-threonine phosphatase-interacting protein 1): ISO from OMIM; ISO from ClinVar PMID:11971877
